One subsystem of EMBL GEMs Hydrogenovibrio halophilus DSM 15072, a genome-scale metabolic model of Hydrogenovibrio halophilus DSM 15072: 3 reactions and 5 genes.
The model file names no subsystems; reactions are grouped by the subsystem or pathway that their identifiers have in BiGG, VMH, KEGG or MetaCyc, so a group may be only a fragment of its pathway.

1. Ornithine transacetylase, EC 2.3.1.35
   N2-Acetyl-L-ornithine + L-Glutamate <-> N-Acetyl-L-glutamate + Ornithine  (cytosol)
   Genes: WP_019894576.1 or WP_019895360.1

2. Phenylacetate-CoA ligase (hydroxyphenylacetate), EC 6.2.1.-
   ATP + CoA + 4-Hydroxyphenylacetate -> AMP + Diphosphate + 4 Hydroxyphenylacetyl CoA C29H42N7O18P3S  (cytosol)
   Genes: WP_019894699.1 or WP_019894700.1

3. Phosphoserine:homoserine phosphotransferase
   L-Homoserine + O-Phospho-L-serine -> O-Phospho-L-homoserine + L-Serine  (cytosol)
   Genes: WP_019894177.1

Genes: WP_019894576.1, WP_019895360.1, WP_019894699.1, WP_019894700.1, WP_019894177.1

Subsystem: Amino Acid Metabolism